glycerol degradation I

Organism: Boechera stricta
Source: BstrictaCyc enzyme list, placed on PMN pathways by enzyme name (computationally predicted pathway/genome database)

Reactions in order:
1. glycerol [out] => glycerol [in] (TRANS-RXN-131; location: inner membrane (sensu Gram-negative Bacteria))
   no enzyme is linked to this step in the database
2. glycerol + ATP => H+ + sn-glycerol 3-phosphate + ADP (EC 2.7.1.30; GLYCEROL-KIN-RXN)
   enzyme: glycerol kinase, encoded by Bostr.20129s0469
3. an electron-transfer quinone + sn-glycerol 3-phosphate [in] => an electron-transfer quinol + glycerone phosphate [in] (EC 1.1.5.3; RXN-15745; location: inner membrane (sensu Gram-negative Bacteria))
   no enzyme is linked to this step in the database

Genes (1): Bostr.20129s0469

Identifier: PWY-4261
Pathway class: Glycerol Degradation
Linked pathways: glycerone phosphate -> gluconeogenesis I -> Glycolysis
Evidence in the reference record: experimental

Summary (from the reference record of this pathway):
In higher plants, the primary seed storage reserve is triacylglycerol. During seed germination, triacylglycerol is broken down to fatty acids and glycerol. Fatty acids are converted to sucrose via glyoxylate cycle to support seedling growth. Radio tracer experiments have also demonstrated that glycerol can be converted to sucrose as well. The contribution of carbon stored as glycerol is relatively small, being estimated of 5% of the total carbon. Two possible routes of glycerol catabolism have been proposed. In the first pathway, glycerol is phosphorylated to glycerol-3-phosphate by glycerol kinase, and then converted to dihydroxyacetone phosphate by glycerol-3-phosphate dehydrogenase. In the second pathway, glycerol is coverted to dihydroxyacetone by NAD-dependent glycerol dehydrogenase, and then phosphorylated to dihydroxyacetone phosphate by dihydroxyacetone kinase. The assertion of the first pathway, not the second pathway, in plants is supported by the following evidence: glycerol kinase and glycerol-3-phosphate dehydrogenase activities are detected in germinating seeds, whereas NAD-dependent glycerol dehydrogenase activity is not; the highest expression of the glycerol kinase and the FAD-dependent glycerol-3-phosphate dehydrogenase genes are detected during seed germination; the glycerol kinase mutant, gli1, of Arabidopsis is disrupted in glycerol catabolism and accumulates glycerol. It is worth noting that, in addition to the mitochondrial FAD-dependent glycerol-3-phosphate dehydrogenase, plants also have cytosolic and plastidial NAD-dependent glycerol-3-phosphate dehydrogenase that can convert glycerol-3-phosphate to dihydroxyacetone phosphate. But the NAD-dependent glycerol-3-phosphate dehydrogenase is unlikely to be involved in glycerol degradation since the equilibrium constant favors the synthesis of glycerol-3-phosphate. The product of glycerol degradation, dihydroxyacetone phosphate, can be converted to sugars via gluconeogenesis.
